Ccdc3
Organism: Rattus norvegicus (translated from human by orthology)
Identifier: D3ZAR0

Regulation collected from pathway and interaction resources:
- A0A0G2JSI8 regulates transcription of Ccdc3 [HTRIdb; PMID 20610535]
- Foxp3 regulates transcription of Ccdc3 [HTRIdb; PMID 20554955]